EMBL GEMs Chroogloeocystis siderophila 5 2 s c 1: Transport, Outer Membrane Porin
Organism: Chroogloeocystis siderophila 5 2 s c 1
37 reactions and 1 gene.
The model file names no subsystems; reactions are grouped by the subsystem or pathway that their identifiers have in BiGG, VMH, KEGG or MetaCyc, so a group may be only a fragment of its pathway.

- 3 Hydroxyphenylacetic acid [extracellular space] <=> 3 Hydroxyphenylacetic acid [periplasm]. 3 hydroxyphenylacetic acid transport via diffusion extracellular to periplasm, encoded by WP_073550892.1.
- 4-Aminobutanoate [extracellular space] <=> 4-Aminobutanoate [periplasm]. 4-aminobutyrate transport via diffusion (extracellular to periplasm), no gene assigned.
- Adenine [extracellular space] <=> Adenine [periplasm]. Adenine transport via diffusion (extracellular to periplasm), no gene assigned.
- L-Alanine [extracellular space] <=> L-Alanine [periplasm]. L-alanine transport via diffusion (extracellular to periplasm), no gene assigned.
- N-Acetyl-D-glucosamine(anhydrous)N-Acetylmuramic acid [extracellular space] <=> N-Acetyl-D-glucosamine(anhydrous)N-Acetylmuramic acid [periplasm]. GlcNAc-anhMurNAc transport via diffusion (extracellular to periplasm), no gene assigned.
- Cellobiose [extracellular space] <=> Cellobiose [periplasm]. Cellobiose transport transport via diffusion extracellular to periplasm, encoded by WP_073550892.1.
- Cellobiose [periplasm] => Cellobiose [cytosol]. Cellobiose transport via permease, no gene assigned.
- Chloride [extracellular space] <=> Chloride [periplasm]. Chloride (Cl-1) transport via diffusion (extracellular to periplasm), no gene assigned.
- Cytosine [extracellular space] <=> Cytosine [periplasm]. Cytosine transport via diffusion (extracellular to periplasm), no gene assigned.
- Cu+ [extracellular space] <=> Cu+ [periplasm]. Copper (Cu+1) transport via diffusion (extracellular to periplasm), no gene assigned.
- L-Cysteine [extracellular space] <=> L-Cysteine [periplasm]. L-cysteine transport via diffusion (extracellular to periplasm), no gene assigned.
- D-Alanine [extracellular space] <=> D-Alanine [periplasm]. D-Alanine transport via diffusion (extracellular to periplasm), no gene assigned.
- D Arabinose [extracellular space] <=> D Arabinose [periplasm]. D-arabinose transport via diffusion (extracellular to periplasm), encoded by WP_073550892.1.
- Formamide [extracellular space] <=> Formamide [periplasm]. Formamide transport via diffusion extracellular to periplasm, no gene assigned.
- D-Glucose 1-phosphate [extracellular space] <=> D-Glucose 1-phosphate [periplasm]. D-glucose 1-phosphate transport via diffusion, no gene assigned.
- Glycerophosphoglycerol [extracellular space] <=> Glycerophosphoglycerol [periplasm]. Glycerophoglycerol transport via diffusion (extracellular to periplasm), no gene assigned.
- Alpha-D-Galactose 1-phosphate [extracellular space] <=> Alpha-D-Galactose 1-phosphate [periplasm]. D-galactose 1-phosphate transport via diffusion (extracellular to periplasm), no gene assigned.
- D-Galactose [extracellular space] <=> D-Galactose [periplasm]. D-galactose transport via diffusion (extracellular to periplasm), no gene assigned.
- D-Glucose [extracellular space] <=> D-Glucose [periplasm]. Glucose transport via diffusion (extracellular to periplasm), no gene assigned.
- L-Glutamine [extracellular space] <=> L-Glutamine [periplasm]. L-glutamine transport via diffusion (extracellular to periplasm), no gene assigned.
- Glycine [extracellular space] <=> Glycine [periplasm]. Glycine transport via diffusion (extracellular to periplasm), no gene assigned.
- H2O [extracellular space] <=> H2O [periplasm]. H2O transport via diffusion (extracellular to periplasm), spontaneous (no gene).
- Hydrogen sulfide [extracellular space] <=> Hydrogen sulfide [periplasm]. H2s transport via diffusion (extracellular to periplasm), no gene assigned.
- Myo-Inositol [extracellular space] <=> Myo-Inositol [periplasm]. Inositol transport via diffusion (extracellular to periplasm), no gene assigned.
- L-Leucine [extracellular space] <=> L-Leucine [periplasm]. L-leucine transport via diffusion (extracellular to periplasm), no gene assigned.
- L-Lysine [extracellular space] <=> L-Lysine [periplasm]. L-lysine transport via diffusion (extracellular to periplasm), no gene assigned.
- Magnesium [extracellular space] <=> Magnesium [periplasm]. Magnesium (Mg+2) transport via diffusion (extracellular to periplasm), no gene assigned.
- Ammonium [extracellular space] <=> Ammonium [periplasm]. Ammonia transport via diffusion (extracellular to periplasm), spontaneous (no gene).
- Nitrate [extracellular space] <=> Nitrate [periplasm]. Nitrate transport via diffusion (extracellular to periplasm), no gene assigned.
- Nitric oxide [extracellular space] <=> Nitric oxide [periplasm]. Nitric oxide transport via diffusion (extracellular to periplasm), no gene assigned.
- L-Phenylalanine [extracellular space] <=> L-Phenylalanine [periplasm]. L-phenylalanine transport via diffusion (extracellular to periplasm), no gene assigned.
- L-Prolinylglycine [extracellular space] <=> L-Prolinylglycine [periplasm]. L-Prolinylglycine transport via diffusion (extracellular to periplasm), no gene assigned.
- Putrescine [extracellular space] <=> Putrescine [periplasm]. Putrescine transport via diffusion (extracellular to periplasm), no gene assigned.
- Raffinose [extracellular space] <=> Raffinose [periplasm]. Raffinose transport transport via diffusion extracellular to periplasm, encoded by WP_073550892.1.
- D-Ribose [extracellular space] <=> D-Ribose [periplasm]. Ribose transport via diffusion (extracellular to periplasm), no gene assigned.
- Sulfate [extracellular space] <=> Sulfate [periplasm]. Sulfate transport via diffusion (extracellular to periplasm), no gene assigned.
- Xanthine [extracellular space] <=> Xanthine [periplasm]. Xanthine transport via diffusion (extracellular to periplasm), no gene assigned.